Organism: Solanum tuberosum
Source: MapMan bin assignment (Mercator4 v7, UniTato)

Monovalent cation:proton antiporter *(CHX) (20):
Soltu.DM.06G000400, Soltu.DM.12G008200, Soltu.DM.02G002370, Soltu.DM.08G004580, Soltu.DM.08G028550, Soltu.DM.08G004600, Soltu.DM.04G010940, Soltu.DM.08G006600, Soltu.DM.08G028560, Soltu.DM.03G003420, Soltu.DM.08G025190, Soltu.DM.08G004590, Soltu.DM.09G002430, Soltu.DM.06G010420, Soltu.DM.02G014090, Soltu.DM.12G014750, Soltu.DM.06G032540, Soltu.DM.05G022390, Soltu.DM.06G017780, Soltu.DM.09G011360

Potassium cation:proton antiporter *(KEA) (7):
Soltu.DM.03G016180 Soltu.DM.07G010890 Soltu.DM.01G033190 Soltu.DM.05G013990 Soltu.DM.11G016610 Soltu.DM.08G013540 Soltu.DM.07G010900

MapMan bin: Solute transport > carrier-mediated transport > CPA-type transporter superfamily > CPA group-2 transporter activities
Identifier: 24.2.7.2
Parent bin: Solute transport > carrier-mediated transport > CPA-type transporter superfamily
Child terms with annotated genes: Solute transport > carrier-mediated transport > CPA-type transporter superfamily > CPA group-2 transporter activities > monovalent cation:proton antiporter *(CHX) (20); Solute transport > carrier-mediated transport > CPA-type transporter superfamily > CPA group-2 transporter activities > potassium cation:proton antiporter *(KEA) (7)
